Oceanobacillus_SEED_model (itsamit/GCM): Galactose metabolism
Organism: Oceanobacillus sp. 143
14 reactions and 17 genes.
The model file names no subsystems; reactions are grouped by the subsystem or pathway that their identifiers have in BiGG, VMH, KEGG or MetaCyc, so a group may be only a fragment of its pathway.

1. UDPglucose 4-epimerase (rxn00214_c0), EC 5.1.3.2
   UDP-glucose ⇌ UDP-galactose  (cytosol_0)
   Genes: fig|6666666.1000604.peg.6058 or fig|6666666.1000604.peg.5570 or fig|6666666.1000604.peg.6059 or fig|6666666.1000604.peg.5698

2. UTP alpha D galactose 1 phosphate uridylyltransferase (rxn00355_c0), EC 2.7.7.10
   UTP + D-Galactose ⇌ PPi + UDP-galactose  (cytosol_0)
   Genes: fig|6666666.1000604.peg.5571

3. D-Galactose 6-phosphate ketol-isomerase (rxn02318_c0), EC 5.3.1.26
   6-Phospho-D-galactose ⇌ D-Tagatose (cpd00805_c0)  (cytosol_0)
   Genes: fig|6666666.1000604.peg.5393

4. UTP:D-Tagatose 6-phosphate 1-phosphotransferase (rxn02316_c0), EC 2.7.1.11
   UTP + D-Tagatose (cpd00805_c0) ⇌ UDP + H+ + D-Tagatose (cpd02371_c0)  (cytosol_0)
   Genes: fig|6666666.1000604.peg.22

5. CTP:D-Tagatose 6-phosphate 1-phosphotransferase (rxn02315_c0), EC 2.7.1.11
   CTP + D-Tagatose (cpd00805_c0) ⇌ H+ + CDP + D-Tagatose (cpd02371_c0)  (cytosol_0)
   Genes: fig|6666666.1000604.peg.22

6. ATP:D-tagatose-6-phosphate 1-phosphotransferase (rxn02314_c0), EC 2.7.1.11, 2.7.1.144, 2.7.1.56
   ATP + D-Tagatose (cpd00805_c0) ⇌ ADP + H+ + D-Tagatose (cpd02371_c0)  (cytosol_0)
   Genes: ((fig|6666666.1000604.peg.1267 or fig|6666666.1000604.peg.1268) and unknown gene) or fig|6666666.1000604.peg.5584 or fig|6666666.1000604.peg.3981 or fig|6666666.1000604.peg.3980 or fig|6666666.1000604.peg.22 or fig|6666666.1000604.peg.5569

7. ITP:D-Tagatose 6-phosphate 1-phosphotransferase (rxn02317_c0), EC 2.7.1.11
   ITP + D-Tagatose (cpd00805_c0) ⇌ H+ + IDP + D-Tagatose (cpd02371_c0)  (cytosol_0)
   Genes: fig|6666666.1000604.peg.22

8. a-galactosidase (stachyose) (rxn02596_c0), EC 3.2.1.22
   H2O + Stachyose → Galactose + Melitose  (cytosol_0)
   Genes: fig|6666666.1000604.peg.5651 or fig|6666666.1000604.peg.5652

9. melibiose galactohydrolase (rxn00817_c0), EC 3.2.1.22
   H2O + Melibiose ⇌ D-Glucose + Galactose  (cytosol_0)
   Genes: fig|6666666.1000604.peg.5651 or fig|6666666.1000604.peg.5652

10. ATP:D-galactose 1-phosphotransferase (rxn00808_c0), EC 2.7.1.6
   ATP + Galactose ⇌ ADP + H+ + D-Galactose  (cytosol_0)
   Genes: fig|6666666.1000604.peg.5569

11. Raffinose galactohydrolase (rxn00818_c0), EC 3.2.1.22
   H2O + Melitose → Sucrose + Galactose  (cytosol_0)
   Genes: fig|6666666.1000604.peg.5652 or fig|6666666.1000604.peg.5651

12. Raffinose fructohydrolase (rxn01737_c0), EC 3.2.1.26
   H2O + Melitose → D-Fructose + Melibiose  (cytosol_0)
   Genes: fig|6666666.1000604.peg.1988

13. 2 dehydro 3 deoxy D galactonate 6 phosphate D glyceraldehyde 3 phosphate lyase pyruvate forming (rxn00783_c0), EC 4.1.2.21, 4.1.2.55
   2-Dehydro-3-deoxy-D-galactonate ⇌ Pyruvate + Glyceraldehyde3-phosphate  (cytosol_0)
   Genes: fig|6666666.1000604.peg.108

14. rxn03838 (rxn03838_c0), EC 3.2.1.22
   H2O + Manninotriose → Galactose + Melibiose  (cytosol_0)
   Genes: fig|6666666.1000604.peg.5652 or fig|6666666.1000604.peg.5651